MapMan bin: RNA processing > RNA modification > adenosine deamination > tRNA adenosine deaminase (TAD1)
Species: Micromonas commoda
Database: MapMan bin assignment (PLAZA 5.0)
Identifier: 16.5.1.1
Parent bin: RNA processing > RNA modification > adenosine deamination

Genes assigned to this bin (3):
- MCO14G396
- MCO15G493
- MCO02G004
